Organism: Ornithinimicrobium ciconiae. Proteins placed by automatic annotation (unreviewed entries).

Sub-pathway: sn-glycerol 3-phosphate from glycerol
Step 1 of 1: glycerol kinase (EC 2.7.1.30). Genes: glpK (FNH13_12915, A0A516GC58)
  glycerol + ATP = sn-glycerol 3-phosphate + ADP + H(+) [RHEA:21644]

Pathway: glycerol degradation via glycerol kinase pathway (polyol metabolism) in Ornithinimicrobium ciconiae.
